A KEGG organism pathway
Organism: Aureispira anguillae (Prokaryotes > Bacteria > Bacteroidota > Aureispira)
Projected from a reference pathway through KEGG orthologs, so not all of it need apply to this organism.
Only part of this genome's gene assignments is listed here.

Reactions:
  di-trans,poly-cis-Undecaprenyl diphosphate => di-trans,poly-cis-Undecaprenyl phosphate. di-trans,poly-cis-Undecaprenyl diphosphate + H2O <=> di-trans,poly-cis-Undecaprenyl phosphate + Orthophosphate (R05627, EC 3.6.1.27). Catalysed by undecaprenyl-diphosphatase: AsAng_0026050.

This pathway is Teichoic acid biosynthesis - Aureispira anguillae.
KEGG pathway aup00552
Class: Metabolism > Glycan biosynthesis and metabolism

Teichoic acids (TAs) are a class of cell surface glycopolymers found in the cell wall of Gram-positive bacteria. They are anionic polymers consisting of glycerol phosphate (GroP) or ribitol phosphate (RboP) repeat units linked by phosphodiester bonds. There are two types of teichoic acids: wall teichoic acid (WTA), which is attached to peptidoglycan by a disaccharide linkage unit, and lipoteichoic acid (LTA), which is attached to the plasma membrane by the Glc-DAG anchor. The repat units of both WTA and LTA may further be modified by glycosyl residues and/or D-alanine esters, generating structural variations.
